Lipoic acid metabolism - Streptococcus agalactiae NEM316 (serotype III)
KEGG pathway san00785
Organism: Streptococcus agalactiae NEM316 (serotype III) (Prokaryotes > Bacteria > Bacilli > Streptococcus)
Projected from a reference pathway through KEGG orthologs, so not all of it need apply to this organism.
Class: Metabolism > Metabolism of cofactors and vitamins

Pyruvate oxidation, pyruvate => acetyl-CoA (module M00307, complete in this genome)
1) Pyruvate + Thiamin diphosphate => 2-(alpha-Hydroxyethyl)thiamine diphosphate. Pyruvate + Thiamin diphosphate <=> 2-(alpha-Hydroxyethyl)thiamine diphosphate + CO2 (R00014, EC 1.2.4.1). Catalysed by pyruvate dehydrogenase E1 component subunit alpha: gbs0895; pyruvate dehydrogenase E1 component subunit beta: gbs0896.
2) 2-(alpha-Hydroxyethyl)thiamine diphosphate + Enzyme N6-(lipoyl)lysine <=> [Dihydrolipoyllysine-residue acetyltransferase] S-acetyldihydrolipoyllysine + Thiamin diphosphate (R03270, EC 1.2.4.1). Catalysed by pyruvate dehydrogenase E1 component subunit alpha: gbs0895; pyruvate dehydrogenase E1 component subunit beta: gbs0896.
3) [Dihydrolipoyllysine-residue acetyltransferase] S-acetyldihydrolipoyllysine => Acetyl-CoA + Enzyme N6-(dihydrolipoyl)lysine. Acetyl-CoA + Enzyme N6-(dihydrolipoyl)lysine <=> CoA + [Dihydrolipoyllysine-residue acetyltransferase] S-acetyldihydrolipoyllysine (R02569, EC 2.3.1.12). Catalysed by pyruvate dehydrogenase E2 component (dihydrolipoyllysine-residue acetyltransferase): gbs0897.
Alternative to steps 1-3: Pyruvate => Acetyl-CoA. Pyruvate + CoA + NAD+ <=> Acetyl-CoA + CO2 + NADH + H+ (R00209, EC 1.2.1.104). Catalysed by pyruvate dehydrogenase E1 component subunit alpha: gbs0895; pyruvate dehydrogenase E1 component subunit beta: gbs0896; dihydrolipoyl dehydrogenase: gbs0898; pyruvate dehydrogenase E2 component (dihydrolipoyllysine-residue acetyltransferase): gbs0897.
4) Enzyme N6-(dihydrolipoyl)lysine <=> Enzyme N6-(lipoyl)lysine. Enzyme N6-(dihydrolipoyl)lysine + NAD+ <=> Enzyme N6-(lipoyl)lysine + NADH + H+ (R07618, EC 1.8.1.4). Catalysed by dihydrolipoyl dehydrogenase: gbs0898.

Further reactions
Dihydrolipoylprotein => Enzyme N6-(dihydrolipoyl)lysine. Dihydrolipoylprotein + Lipoyl-carrier protein E2 <=> Glycine cleavage system H + Enzyme N6-(dihydrolipoyl)lysine (R12432, EC 2.3.1.204). Catalysed by lipoyl-[GcvH]:protein N-lipoyltransferase: gbs1096.
Dihydrolipoylprotein <=> Lipoylprotein. Dihydrolipoylprotein + NAD+ <=> Lipoylprotein + NADH + H+ (R03815, EC 1.8.1.4). Catalysed by dihydrolipoyl dehydrogenase: gbs0898.
(R)-Lipoate => Lipoyl-AMP. ATP + (R)-Lipoate <=> Diphosphate + Lipoyl-AMP (R07770, EC 6.3.1.20). Catalysed by lipoate---protein ligase: gbs0899, gbs1090.
Octanoic acid => [Lipoyl-carrier protein E2]-N6-octanoyl-L-lysine. ATP + Octanoic acid + Lipoyl-carrier protein E2 <=> [Lipoyl-carrier protein E2]-N6-octanoyl-L-lysine + AMP + Diphosphate (R12429, EC 6.3.1.20). Catalysed by lipoate---protein ligase: gbs0899, gbs1090.
(R)-Lipoate => Lipoylprotein. ATP + (R)-Lipoate + Glycine cleavage system H <=> Lipoylprotein + AMP + Diphosphate (R12433, EC 6.3.1.20). Catalysed by lipoate---protein ligase: gbs0899, gbs1090.
Dihydrolipoate => Dihydrolipoyl-AMP. ATP + Dihydrolipoate <=> Dihydrolipoyl-AMP + Diphosphate (R12434). Catalysed by lipoate---protein ligase: gbs0899, gbs1090.
(R)-Lipoate => Enzyme N6-(lipoyl)lysine. ATP + (R)-Lipoate + Lipoyl-carrier protein E2 <=> Enzyme N6-(lipoyl)lysine + AMP + Diphosphate (R12449, EC 6.3.1.20). Catalysed by lipoate---protein ligase: gbs0899, gbs1090.

Compounds on the reference map, across all species
CO2; Ammonia; Pyruvate; Acetyl-CoA; 2-Oxoglutarate; Glycine; Thiamin diphosphate; Succinyl-CoA; Tetrahydrofolate; 3-Methyl-2-oxobutanoic acid; 5,10-Methylenetetrahydrofolate; 4-Methyl-2-oxopentanoate; 2-Oxoadipate; Glutaryl-CoA; 2-Methylpropanoyl-CoA; (S)-3-Methyl-2-oxopentanoic acid; [Protein]-S8-aminomethyldihydrolipoyllysine; Octanoyl-CoA; Lipoylprotein; Dihydrolipoate; 3-Methylbutanoyl-CoA; Dihydrolipoylprotein; 2-(alpha-Hydroxyethyl)thiamine diphosphate; 3-Carboxy-1-hydroxypropyl-ThPP; Octanoyl-[acp]; [Dihydrolipoyllysine-residue succinyltransferase] S-glutaryldihydrolipoyllysine; Octanoic acid; Enzyme N6-(lipoyl)lysine; Enzyme N6-(dihydrolipoyl)lysine; 3-Methyl-1-hydroxybutyl-ThPP; [Dihydrolipoyllysine-residue (2-methylpropanoyl)transferase] S-(3-methylbutanoyl)dihydrolipoyllysine; 2-Methyl-1-hydroxypropyl-ThPP; [Dihydrolipoyllysine-residue (2-methylpropanoyl)transferase] S-(2-methylpropanoyl)dihydrolipoyllysine; 2-Methyl-1-hydroxybutyl-ThPP; [Dihydrolipoyllysine-residue (2-methylpropanoyl)transferase] S-(2-methylbutanoyl)dihydrolipoyllysine; (S)-2-Methylbutanoyl-CoA; Lipoyl-AMP; (R)-Lipoate; [Dihydrolipoyllysine-residue succinyltransferase] S-succinyldihydrolipoyllysine; [Dihydrolipoyllysine-residue acetyltransferase] S-acetyldihydrolipoyllysine; [Glycine cleavage system H]-N6-octanoyl-L-lysine; [Lipoyl-carrier protein E2]-N6-octanoyl-L-lysine; Dihydrolipoyl-AMP; 4-Carboxy-1-hydroxybutyryl-ThPP

Modules complete in this genome
Pyruvate oxidation, pyruvate => acetyl-CoA (M00307)

Related pathways
Citrate cycle (TCA cycle); Fatty acid biosynthesis; Glycine, serine and threonine metabolism; Valine, leucine and isoleucine degradation; Lysine degradation; Pyruvate metabolism
